Organism: Yoonia ponticola. Proteins placed by automatic annotation (unreviewed entries).

Sub-pathway: L-alanine and anthranilate from L-kynurenine
Step 1 of 1: kynureninase (EC 3.7.1.3). Genes: FHS72_000839 (A0A7W9BJ86)
  3-hydroxy-L-kynurenine + H2O = 3-hydroxyanthranilate + L-alanine + H(+) [RHEA:25143]
  L-kynurenine + H2O = anthranilate + L-alanine + H(+) [RHEA:16813]

Pathway: L-kynurenine degradation (amino-acid degradation) in Yoonia ponticola.
